Organism: Rattus norvegicus (translated from human by orthology)
Evidence: text mining, prediction, high-throughput screens or automatic expansion of pathway diagrams; not curated as such by hand

Text-mined or predicted regulation:
1. A6HC66 induces transcription of [this gene product] [GEREDB; PMID 20212266]
2. Foxo1 (Forkhead box protein O1) induces transcription of [this gene product] [GEREDB; PMID 20212266]
3. Transcription factors without a cited paper, each regulates transcription of [this gene product]: A0A8I5ZMQ8, Foxa1, Gata3, Prdm14 [PAZAR, DoRothEA confidence D]; A0A8I6AEB9 [ReMap, DoRothEA confidence D]

Target: Abcc9
Identifier: D3ZZ00